PpGpp biosynthesis in Streptomyces spongiae

Class: Purine metabolism. Proteins placed by automatic annotation (unreviewed entries).

Sub-pathway: ppGpp from GTP
Step 1 of 2: GTP diphosphokinase (EC 2.7.6.5). Genes: FNH08_31455 (A0A5N8XQ61)
  GTP + ATP = guanosine 3'-diphosphate 5'-triphosphate + AMP [RHEA:22088]
